Organism: Pleomorphomonas diazotrophica. Proteins placed by automatic annotation (unreviewed entries).

Other members. Genes: CXZ10_07865 (A0A1I4UUM9)

Pathway: nitrate reduction (assimilation) (nitrogen metabolism) in Pleomorphomonas diazotrophica.
